L-valine degradation in Sipha flava

Class: Amino-acid degradation. Proteins placed by automatic annotation (unreviewed entries).

Member: 3-hydroxyisobutyrate dehydrogenase (EC 1.1.1.31). Genes: LOC112692320 (A0A2S2R7A0)
  3-hydroxy-2-methylpropanoate + NAD(+) = 2-methyl-3-oxopropanoate + NADH + H(+) [RHEA:17681]
Member: 3-hydroxyisobutyryl-CoA hydrolase (EC 3.1.2.4). Genes: LOC112687161 (A0A8B8FXI0)
  3-hydroxy-2-methylpropanoyl-CoA + H2O = 3-hydroxy-2-methylpropanoate + CoA + H(+) [RHEA:20888]
